# Leptospira interrogans serovar Pomona USDA POL-010

Carbohydrate-active enzymes of this genome, by CAZy family (locus or protein name [GenBank protein]).
Taxonomy ID: 44276
Lineage: cellular organisms; Bacteria; Pseudomonadati; Spirochaetota; Leptospiria; Leptospirales; Leptospiraceae; Leptospira; Leptospira interrogans
Glycoside Hydrolases (GH) in 14 proteins; GlycosylTransferases (GT) in 49 proteins; Carbohydrate Esterases (CE) in 1 proteins; Carbohydrate-Binding Modules (CBM) in 5 proteins

GH3
  ACO1J8_07490 [XSB00539.1]
GH5
  ACO1J8_18605 [XSB01028.1]
GH18
  ACO1J8_15290 [XSA98812.1]
  ACO1J8_08970 [XSA97726.1]
GH23
  ACO1J8_14225 [XSA98623.1]
  ACO1J8_18905 [XSB01084.1]
GH25
  ACO1J8_12415 [XSA98320.1]
GH31
  ACO1J8_12170 [XSA98273.1]
GH36
  ACO1J8_12060 [XSA98252.1]
GH42
  ACO1J8_00165 [XSA99257.1]
GH43
  ACO1J8_12610 (fragment) [XSA98351.1]
GH102
  ACO1J8_16005 [XSA98938.1]
GH171
  ACO1J8_09800 [XSA97871.1]
  ACO1J8_15240 [XSA98802.1]
GT2
  ACO1J8_12645 [XSA98358.1]
  ACO1J8_10040 [XSA97910.1]
  ACO1J8_06940 [XSB00437.1]
  ACO1J8_10950 [XSA98063.1]
  ACO1J8_14905 [XSA98738.1]
  ACO1J8_10940 [XSA98061.1]
  ACO1J8_09515 [XSA97820.1]
  ACO1J8_02355 [XSA99644.1]
  ACO1J8_09955 [XSA97898.1]
  ACO1J8_10945 [XSA98062.1]
  ACO1J8_10980 [XSA98069.1]
  ACO1J8_14825 [XSA98726.1]
  ACO1J8_10975 [XSA98068.1]
  ACO1J8_10990 [XSA98071.1]
  ACO1J8_12280 [XSA98295.1]
GT4
  ACO1J8_08520 [XSB00728.1]
  ACO1J8_11055 [XSA98084.1]
  ACO1J8_11035 [XSA98080.1]
  ACO1J8_01080 [XSA99418.1]
  ACO1J8_17135 [XSA99148.1]
  ACO1J8_01090 [XSA99420.1]
  ACO1J8_03215 [XSA99782.1]
  ACO1J8_18440 [XSB00998.1]
  ACO1J8_01085 [XSA99419.1]
  ACO1J8_09125 [XSA97751.1]
  ACO1J8_03045 [XSA99751.1]
GT9
  ACO1J8_07025 [XSB00452.1]
  ACO1J8_09120 [XSA97750.1]
GT19
  ACO1J8_04980 (LpxB) [XSB00088.1]
GT26
  ACO1J8_09980 [XSA97900.1]
GT28
  ACO1J8_09700 [XSA97854.1]
GT30
  ACO1J8_06495 [XSB00358.1]
GT51
  ACO1J8_02795 [XSA99712.1]
  ACO1J8_09055 (PbpC) [XSB00876.1]
  ACO1J8_16120 [XSA98960.1]
  ACO1J8_05490 [XSB00179.1]
  ACO1J8_04670 [XSB00034.1]
  ACO1J8_04780 [XSB00056.1]
GT89
  ACO1J8_17925 [XSB01171.1]
  ACO1J8_10020 [XSA97906.1]
GT119
  ACO1J8_11545 (RodA) [XSA98163.1]
  ACO1J8_09705 [XSA97855.1]
GT121
  ACO1J8_09135 [XSB00879.1]
  ACO1J8_09520 [XSA97821.1]
GTnc
  ACO1J8_11075 [XSA98087.1]
  ACO1J8_11005 [XSA98074.1]
  ACO1J8_18435 [XSB00997.1]
  ACO1J8_11015 [XSA98076.1]
  ACO1J8_11185 (PseG) [XSA98107.1]
CE11
  ACO1J8_08550 (LpxC) [XSB00734.1]
CBM50
  ACO1J8_12785 [XSA98379.1]
  ACO1J8_08245 [XSB00870.1]
  ACO1J8_16950 [XSA99114.1]
CBM50+CBM50
  ACO1J8_04770 [XSB00054.1]
CBMnc
  ACO1J8_10345 [XSB00895.1]